S-adenosyl-L-methionine biosynthesis in Teichococcus oryzae

Class: Amino-acid biosynthesis. Proteins placed by automatic annotation (unreviewed entries).

Sub-pathway: S-adenosyl-L-methionine from L-methionine
Step 1 of 1: methionine adenosyltransferase (EC 2.5.1.6). Genes: metK (F0Q34_07545, A0A5B2THC5)
  L-methionine + ATP + H2O = S-adenosyl-L-methionine + phosphate + diphosphate [RHEA:21080]
